Chorismate biosynthesis in Savagea serpentis

Class: Metabolic intermediate biosynthesis. Proteins placed by automatic annotation (unreviewed entries).

Sub-pathway: chorismate from D-erythrose 4-phosphate and phosphoenolpyruvate
Step 2 of 7: 3-dehydroquinate synthase (EC 4.2.3.4). Genes: aroB (IRY55_01790, A0A8J7G0U1)
  7-phospho-2-dehydro-3-deoxy-D-arabino-heptonate = 3-dehydroquinate + phosphate [RHEA:21968]
Step 3 of 7: 3-dehydroquinate dehydratase (EC 4.2.1.10). Genes: aroQ (IRY55_02680, A0A8J7KBC1)
  3-dehydroquinate = 3-dehydroshikimate + H2O [RHEA:21096]
Step 4 of 7: shikimate dehydrogenase (NADP(+)) (EC 1.1.1.25). Genes: aroE (IRY55_02105, A0A8J7G2X7)
  shikimate + NADP(+) = 3-dehydroshikimate + NADPH + H(+) [RHEA:17737]
Step 5 of 7: shikimate kinase (EC 2.7.1.71). Genes: aroK (IRY55_02645, A0A8J7G9B4)
  shikimate + ATP = 3-phosphoshikimate + ADP + H(+) [RHEA:13121]
Step 6 of 7: 3-phosphoshikimate 1-carboxyvinyltransferase (EC 2.5.1.19). Genes: aroA (IRY55_01810, A0A8J7G8F0)
  3-phosphoshikimate + phosphoenolpyruvate = 5-O-(1-carboxyvinyl)-3-phosphoshikimate + phosphate [RHEA:21256]
Step 7 of 7: chorismate synthase (EC 4.2.3.5). Genes: aroC (IRY55_01785, A0A8J7KS11)
  5-O-(1-carboxyvinyl)-3-phosphoshikimate = chorismate + phosphate [RHEA:21020]
